Pyrimidine salvage in Thiosulfatimonas sediminis aks77

Genome GCF_011398355.1 (Gammaproteobacteria); 3 of 11 orthologous groups present.

- PyrR, Uracil phosphoribosyltransferase (COG2065; EC 2.4.2.9): HRR27_RS10835 (WP_173273724.1, 170 aa)
- NrdB, Ribonucleotide reductase beta subunit (COG0208; EC 1.17.4.1): HRR27_RS02650 (WP_173270524.1, 377 aa)
- NrdA, Ribonucleotide reductase alpha subunit (COG0209; EC 1.17.4.1): HRR27_RS02830 (WP_173270636.1, 755 aa)
Not found in this genome: Cdd (COG0295), SsnA (COG0402), Upp (COG0035), Udk (COG0572), DeoA (COG0213), Tdk (COG1435), Udp (COG2820), URH1 (COG1957)
